Organism: Syntrophobotulus glycolicus DSM 8271, genome GCF_000190635.1 (Clostridia); 7 of 12 orthologous groups of one pathway present.

- RlmH, 23S rRNA pseudoU1915 N3-methylase RlmH (COG1576; EC 2.1.1.177): SGLY_RS16585 (WP_013626304.1, 160 aa)
- RlmL, 23S rRNA G2445 N2-methylase RlmL (COG0116; EC 2.1.1.173): SGLY_RS16530 (WP_013626293.1, 383 aa)
- RlmN, 23S rRNA A2503 and tRNA A37 adenine C2-methylase RlmN (COG0820; EC 2.1.1.192): SGLY_RS11740 (WP_174260715.1, 354 aa)
- RlhA, 23S rRNA C2501 and tRNA U34 5'-hydroxylation protein RlhA/YrrN/YrrO (COG0826): SGLY_RS01355 (WP_013623496.1, 857 aa), SGLY_RS09655 (WP_013625105.1, 416 aa)
- RluA, 23S rRNA- or tRNA-specific pseudouridine synthase RluA (COG0564; EC 5.4.99.28;EC 5.4.99.29): SGLY_RS02460 (WP_013623710.1, 295 aa), SGLY_RS03455 (WP_013623906.1, 312 aa), SGLY_RS05435 (WP_013624273.1, 303 aa), SGLY_RS08605 (WP_013624894.1, 299 aa)
- MrnC, 23S rRNA maturation mini-RNase III (COG1939; EC 3.1.26.-): SGLY_RS01615 (WP_013623542.1, 142 aa)
- YhaM, 23S rRNA maturation 3'-5' exoribonuclease YhaM (COG3481): SGLY_RS01305 (WP_013623486.1, 328 aa)
Not found in this genome: RlmE (COG0293), RlmF (COG3129), RlmJ (COG2961), RlmK (COG1092), RlmM (COG2933)

Pathway or system: 23S rRNA modification.
